Pathway: Efferocytosis - Brevundimonas diminuta
KEGG pathway bdm04148
Organism: Brevundimonas diminuta (Prokaryotes > Bacteria > Alphaproteobacteria > Brevundimonas)
Projected from a reference pathway through KEGG orthologs, so not all of it need apply to this organism.
Class: Cellular Processes > Transport and catabolism

## Genes
- EQG53_06200: type III PLP-dependent enzyme [K01581; EC 4.1.1.17]
- petA (EQG53_15300): ubiquinol-cytochrome c reductase iron-sulfur subunit [K00411; EC 7.1.1.8]
- petA (EQG53_12250): ubiquinol-cytochrome c reductase iron-sulfur subunit [K00411; EC 7.1.1.8]
- petA (EQG53_12400): ubiquinol-cytochrome c reductase iron-sulfur subunit [K00411; EC 7.1.1.8]
